Organism: Apium graveolens. Proteins placed by automatic annotation (unreviewed entries).

Other members. Genes: CHI (R4W314)

Pathway: flavonoid biosynthesis (secondary metabolite biosynthesis) in Apium graveolens.
